Glycerophospholipid metabolism in Candidatus Kinetoplastidibacterium crithidiae TCC036E

Class: Membrane lipid metabolism. Proteins placed by automatic annotation (unreviewed entries).

Member: glycerol-3-phosphate dehydrogenase [NAD(P)(+)] (EC 1.1.1.94); glycerol-3-phosphate dehydrogenase (NAD(+)) (EC 1.1.1.8). Genes: gpsA (CDEE_0072, M1L5K4)
  sn-glycerol 3-phosphate + NAD(+) = dihydroxyacetone phosphate + NADH + H(+) [RHEA:11092]
  sn-glycerol 3-phosphate + NADP(+) = dihydroxyacetone phosphate + NADPH + H(+) [RHEA:11096]
